ecModel_batch_curated (Yeast-Species-GEMs, ec_Komagataella_pastoris_GEM): Biosynthesis of amino acids
Organism: Komagataella pastoris
200 reactions and 108 genes.

- (2S)-2-isopropyl-3-oxosuccinate + H+ => 4-methyl-2-oxopentanoate + carbon dioxide in the mitochondrion. 2-oxo-4-methyl-3-carboxypentanoate decarboxylation (EC 2.6.1.42), encoded by BAT1 [C4R7A5_KOMPG].
- 4-methyl-2-oxopentanoate + L-glutamate => 2-oxoglutarate + L-leucine in the mitochondrion. leucine transaminase (reversible) (EC 2.6.1.42), encoded by BAT1 [C4R7A5_KOMPG].
- 2-oxoglutarate + L-isoleucine => (S)-3-methyl-2-oxopentanoate + L-glutamate in the mitochondrion. isoleucine transaminase (EC 2.6.1.42), encoded by BAT1 [C4R7A5_KOMPG].
- (S)-3-methyl-2-oxopentanoate + L-glutamate => 2-oxoglutarate + L-isoleucine in the mitochondrion. isoleucine transaminase (reversible) (EC 2.6.1.42), encoded by BAT1 [C4R7A5_KOMPG].
- 2-oxoglutarate + L-alanine => L-glutamate + pyruvate in the mitochondrion. L-alanine transaminase (EC 2.6.1.2), encoded by ALT1 [C4R4P4_KOMPG].
- 2-acetamido-5-oxopentanoate + L-glutamate => 2-oxoglutarate + N(2)-acetyl-L-ornithine in the mitochondrion. acteylornithine transaminase (EC 2.6.1.11), encoded by ARG8 [C4R8H9_KOMPG].
- 2-oxoglutarate + L-leucine => 4-methyl-2-oxopentanoate + L-glutamate in the mitochondrion. leucine transaminase (EC 2.6.1.42), encoded by BAT1 [C4R7A5_KOMPG].
- L-glutamate + N(2)-acetyl-L-ornithine => N-acetyl-L-glutamate + ornithine in the mitochondrion. ornithine transacetylase (EC 2.3.1.1, 2.3.1.35), encoded by ARG7 [C4R3R9_KOMPG].
- ATP + N-acetyl-L-glutamate => ADP + N-acetyl-L-gamma-glutamyl phosphate in the mitochondrion. acetylglutamate kinase (EC 1.2.1.38, 2.7.2.8), encoded by ARG5,6 [C4QZV1_KOMPG].
- H+ + N-acetyl-L-gamma-glutamyl phosphate + NADPH => 2-acetamido-5-oxopentanoate + NADP(+) + phosphate in the mitochondrion. N-acetyl-g-glutamyl-phosphate reductase (EC 1.2.1.38, 2.7.2.8), encoded by ARG5,6 [C4QZV1_KOMPG].
- isocitrate [mitochondrion] + NADP(+) [mitochondrion] + 1.0893e-06 prot_C4QWH9 [cytoplasm] => 2-oxoglutarate [mitochondrion] + carbon dioxide [mitochondrion] + NADPH [mitochondrion]. isocitrate dehydrogenase (No1), encoded by IDP1 [C4QWH9_KOMPG].
- 2-oxoglutarate + L-valine => 3-methyl-2-oxobutanoate + L-glutamate in the mitochondrion. valine transaminase, mitochondiral (EC 2.6.1.42), encoded by BAT1 [C4R7A5_KOMPG].
- 3-methyl-2-oxobutanoate + acetyl-CoA + H2O => 2-isopropylmalate + coenzyme A + H+ in the mitochondrion. 2-isopropylmalate synthase (EC 2.3.3.13), encoded by LEU4 [C4R0L3_KOMPG].
- 3-methyl-2-oxobutanoate + L-glutamate => 2-oxoglutarate + L-valine in the mitochondrion. valine transaminase, mitochondiral (reversible) (EC 2.6.1.42), encoded by BAT1 [C4R7A5_KOMPG].
- 2-oxoglutarate + acetyl-CoA + H2O => coenzyme A + H+ + homocitrate in the mitochondrion. homocitrate synthase (EC 2.3.3.14), encoded by LYS21 [C4QYF0_KOMPG] or LYS20 [YDL182W].
- homocitrate [mitochondrion] + 0.00011111 prot_C4R8Y9 [cytoplasm] => but-1-ene-1,2,4-tricarboxylic acid [mitochondrion] + H2O [mitochondrion]. 2-methylcitrate dehydratase (No1), encoded by LYS4 [C4R8Y9_KOMPG].
- but-1-ene-1,2,4-tricarboxylic acid + H2O => pmet_r_0542 in the mitochondrion. homoacontinate hydratase (arm), encoded by ACO2 [C4QV90_KOMPG] or LYS4 [C4R8Y9_KOMPG].
- pmet_r_0542 [mitochondrion] + 0.00037037 prot_C4QV90 [cytoplasm] => homoisocitrate [mitochondrion]. homoacontinate hydratase (No1), encoded by ACO2 [C4QV90_KOMPG].
- homoisocitrate + NAD => 2-oxoadipic acid + carbon dioxide + H+ + NADH in the mitochondrion. homoisocitrate dehydrogenase (EC 1.1.1.87), encoded by LYS12 [C4R2N2_KOMPG].
- homoisocitrate => pmet_r_0542_REV in the mitochondrion. homoacontinate hydratase (reversible) (arm), encoded by ACO2 [C4QV90_KOMPG] or LYS4 [C4R8Y9_KOMPG].
- 6.3131e-11 prot_C4QV90 [cytoplasm] + pmet_r_0542_REV [mitochondrion] => but-1-ene-1,2,4-tricarboxylic acid [mitochondrion] + H2O [mitochondrion]. homoacontinate hydratase (reversible) (No1), encoded by ACO2 [C4QV90_KOMPG].
- but-1-ene-1,2,4-tricarboxylic acid [mitochondrion] + H2O [mitochondrion] + 0.00011111 prot_C4R8Y9 [cytoplasm] => homocitrate [mitochondrion]. 2-methylcitrate dehydratase (reversible) (No1), encoded by LYS4 [C4R8Y9_KOMPG].
- 0.00011111 prot_C4R8Y9 [cytoplasm] + pmet_r_0542_REV [mitochondrion] => but-1-ene-1,2,4-tricarboxylic acid [mitochondrion] + H2O [mitochondrion]. homoacontinate hydratase (reversible) (No2), encoded by LYS4 [C4R8Y9_KOMPG].
- 0.00011111 prot_C4R8Y9 [cytoplasm] + pmet_r_0542 [mitochondrion] => homoisocitrate [mitochondrion]. homoacontinate hydratase (No2), encoded by LYS4 [C4R8Y9_KOMPG].
- 2-oxoglutarate [mitochondrion] + erythro-4-hydroxy-L-glutamic acid [mitochondrion] + 8.6266e-07 prot_C4QWE4 [cytoplasm] => 4-hydroxy-2-oxoglutarate [mitochondrion] + L-glutamate [mitochondrion]. L-erythro-4-hydroxyglutamate:2-oxoglutarate aminotransferase (No1), encoded by AAT1 [C4QWE4_KOMPG].
- L-glutamate + pyruvate => 2-oxoglutarate + L-alanine in the mitochondrion. L-alanine transaminase (reversible) (EC 2.6.1.2), encoded by ALT1 [C4R4P4_KOMPG].
- L-glutamate [mitochondrion] + oxaloacetate [mitochondrion] + 4.1459e-07 prot_C4QWE4 [cytoplasm] => 2-oxoglutarate [mitochondrion] + L-aspartate [mitochondrion]. aspartate transaminase (No1), encoded by AAT1 [C4QWE4_KOMPG].
- acetyl-CoA + L-glutamate => pmet_r_0761 in the mitochondrion. N-acteylglutamate synthase (arm), encoded by ARG2 [C4QXS7_KOMPG] or ARG7 [C4R3R9_KOMPG].
- pmet_r_0761 [mitochondrion] + 0.0012626 prot_C4QXS7 [cytoplasm] => coenzyme A [mitochondrion] + H+ [mitochondrion] + N-acetyl-L-glutamate [mitochondrion]. N-acteylglutamate synthase (No1), encoded by ARG2 [C4QXS7_KOMPG].
- coenzyme A + H+ + N-acetyl-L-glutamate => pmet_r_0761_REV in the mitochondrion. N-acteylglutamate synthase (reversible) (arm), encoded by ARG2 [C4QXS7_KOMPG] or ARG7 [C4R3R9_KOMPG].
- 0.00035613 prot_C4QXS7 [cytoplasm] + pmet_r_0761_REV [mitochondrion] => acetyl-CoA [mitochondrion] + L-glutamate [mitochondrion]. N-acteylglutamate synthase (reversible) (No1), encoded by ARG2 [C4QXS7_KOMPG].
- acetyl-CoA + H2O + oxaloacetate => citrate + coenzyme A + H+ in the mitochondrion. citrate synthase (EC 2.3.3.1), encoded by CIT1 [C4QW60_KOMPG].
- citrate => cis-aconitate + H2O in the mitochondrion. citrate to cis-aconitate(3-) (EC 4.2.1.3), encoded by ACO1 [YLR304C].
- cis-aconitate + H2O => isocitrate in the mitochondrion. cis-aconitate(3-) to isocitrate (EC 4.2.1.3), encoded by ACO1 [YLR304C].
- isocitrate + NAD => 2-oxoglutarate + carbon dioxide + NADH in the mitochondrion. isocitrate dehydrogenase (NAD+) (EC 1.1.1.41), encoded by IDH1 [C4R8B5_KOMPG] and IDH2 [C4QZQ0_KOMPG].
- isocitrate => cis-aconitate + H2O in the mitochondrion. cis-aconitate(3-) to isocitrate (reversible) (EC 4.2.1.3), encoded by ACO1 [YLR304C].
- cis-aconitate + H2O => citrate in the mitochondrion. citrate to cis-aconitate(3-) (reversible) (EC 4.2.1.3), encoded by ACO1 [YLR304C].
- 0.00035613 prot_C4R3R9 [cytoplasm] + pmet_r_0761_REV [mitochondrion] => acetyl-CoA [mitochondrion] + L-glutamate [mitochondrion]. N-acteylglutamate synthase (reversible) (No2), encoded by ARG7 [C4R3R9_KOMPG].
- pmet_r_0761 [mitochondrion] + 0.0012626 prot_C4R3R9 [cytoplasm] => coenzyme A [mitochondrion] + H+ [mitochondrion] + N-acetyl-L-glutamate [mitochondrion]. N-acteylglutamate synthase (No2), encoded by ARG7 [C4R3R9_KOMPG].
- 2-oxobutanoate + H+ + pyruvate => pmet_r_0016 in the mitochondrion. 2-aceto-2-hydroxybutanoate synthase (arm), encoded by (ILV6 [C4R141_KOMPG] and ILV2 [C4R783_KOMPG]) or ILV2 [C4R783_KOMPG].
- pmet_r_0016 [mitochondrion] + 2.2957e-06 prot_C4R141 [cytoplasm] + 2.2957e-06 prot_C4R783 [cytoplasm] => (S)-2-acetyl-2-hydroxybutanoate [mitochondrion] + carbon dioxide [mitochondrion]. 2-aceto-2-hydroxybutanoate synthase (No1), encoded by ILV6 [C4R141_KOMPG] and ILV2 [C4R783_KOMPG].
- (S)-2-acetyl-2-hydroxybutanoate [mitochondrion] + H+ [mitochondrion] + NADPH [mitochondrion] + 0.00028345 prot_C4QX36 [cytoplasm] => (2R,3R)-2,3-dihydroxy-3-methylpentanoate [mitochondrion] + NADP(+) [mitochondrion]. ketol-acid reductoisomerase (2-aceto-2-hydroxybutanoate) (No1), encoded by ILV5 [C4QX36_KOMPG].
- (2R,3R)-2,3-dihydroxy-3-methylpentanoate => (S)-3-methyl-2-oxopentanoate + H2O in the mitochondrion. dihydroxy-acid dehydratase (2,3-dihydroxy-3-methylpentanoate) (EC 4.2.1.9), encoded by ILV3 [C4QYI7_KOMPG].
- pmet_r_0016 [mitochondrion] + 2.2957e-06 prot_C4R783 [cytoplasm] => (S)-2-acetyl-2-hydroxybutanoate [mitochondrion] + carbon dioxide [mitochondrion]. 2-aceto-2-hydroxybutanoate synthase (No2), encoded by ILV2 [C4R783_KOMPG].
- H+ + 2 pyruvate => pmet_r_0097 in the mitochondrion. acetolactate synthase (arm), encoded by (ILV6 [C4R141_KOMPG] and ILV2 [C4R783_KOMPG]) or ILV2 [C4R783_KOMPG].
- 4.5914e-06 prot_C4R141 [cytoplasm] + 4.5914e-06 prot_C4R783 [cytoplasm] + pmet_r_0097 [mitochondrion] => 2-acetyllactic acid [mitochondrion] + carbon dioxide [mitochondrion]. acetolactate synthase (No1), encoded by ILV6 [C4R141_KOMPG] and ILV2 [C4R783_KOMPG].
- 2-acetyllactic acid [mitochondrion] + H+ [mitochondrion] + NADPH [mitochondrion] + 0.00028345 prot_C4QX36 [cytoplasm] => (R)-2,3-dihydroxy-3-methylbutanoate [mitochondrion] + NADP(+) [mitochondrion]. acetohydroxy acid isomeroreductase (No1), encoded by ILV5 [C4QX36_KOMPG].
- (R)-2,3-dihydroxy-3-methylbutanoate => 3-methyl-2-oxobutanoate + H2O in the mitochondrion. dihydroxy-acid dehydratase (2,3-dihydroxy-3-methylbutanoate) (EC 4.2.1.9), encoded by ILV3 [C4QYI7_KOMPG].
- 4.5914e-06 prot_C4R783 [cytoplasm] + pmet_r_0097 [mitochondrion] => 2-acetyllactic acid [mitochondrion] + carbon dioxide [mitochondrion]. acetolactate synthase (No2), encoded by ILV2 [C4R783_KOMPG].
- 4-(phosphonooxy)-L-threonine + H2O => 4-hydroxy-L-threonine + phosphate in the cytoplasm. 4-hydroxy-L-threonine synthase (EC 4.2.3.1), encoded by THR4 [C4R059_KOMPG].
- hydrogen sulfide + O-acetyl-L-serine => acetate + H+ + L-cysteine in the cytoplasm. cysteine synthase (EC 2.5.1.47, 2.5.1.49), encoded by MET17 [C4R7J7_KOMPG].
- L-cysteine + O-acetyl-L-homoserine => acetate + H+ + L-cystathionine in the cytoplasm. cystathionine gamma-synthase (EC 2.5.1.48), encoded by STR2 [YJR130C].
- H2O + L-cystathionine => ammonium + L-homocysteine + pyruvate in the cytoplasm. cystathionine b-lyase (EC 4.4.1.8), encoded by STR3 [C4R0F4_KOMPG].
- 5-methyltetrahydropteroyltri-L-glutamic acid + L-homocysteine => L-methionine + tetrahydropteroyltri-L-glutamic acid in the cytoplasm. 5-methyltetrahydropteroyltriglutamate-homocysteine S-methyltransferase (EC 2.1.1.14), encoded by MET6 [C4QZU2_KOMPG].
- ATP + H2O + L-methionine + 3.7037e-05 prot_C4R5U7 => diphosphate + phosphate + S-adenosyl-L-methionine in the cytoplasm. methionine adenosyltransferase (No1), encoded by SAM2 [C4R5U7_KOMPG].
- 5-methyltetrahydrofolate + L-homocysteine => H+ + L-methionine + THF in the cytoplasm. methionine synthase (EC 2.1.1.14), encoded by MET6 [C4QZU2_KOMPG].
- L-serine + THF => 5,10-methylenetetrahydrofolate + H2O + L-glycine in the cytoplasm. glycine hydroxymethyltransferase (EC 2.1.2.1), encoded by SHM2 [YLR058C].
- 5,10-methylenetetrahydrofolate + H2O + L-glycine => L-serine + THF in the cytoplasm. glycine hydroxymethyltransferase (reversible) (EC 2.1.2.1), encoded by SHM2 [YLR058C].
- L-homocysteine + L-serine + 7.1225e-06 prot_C4R2R4 => H2O + L-cystathionine in the cytoplasm. cystathionine beta-synthase (No1), encoded by CYS4 [C4R2R4_KOMPG].
- H2O + L-cystathionine => 2-oxobutanoate + ammonium + L-cysteine in the cytoplasm. cystathionine g-lyase (EC 4.4.1.1), encoded by CYS3 [C4QYL9_KOMPG].
- L-cysteine + O-succinyl-L-homoserine => H+ + L-cystathionine + succinate in the cytoplasm. O-succinylhomoserine lyase (L-cysteine) (EC 4.4.1.1), encoded by YLL058W or YML082W [C4R1M9_KOMPG] or CYS3 [C4QYL9_KOMPG].
- H+ + L-cystathionine + succinate => L-cysteine + O-succinyl-L-homoserine in the cytoplasm. O-succinylhomoserine lyase (L-cysteine) (reversible) (EC 4.4.1.1), encoded by YLL058W or YML082W [C4R1M9_KOMPG] or CYS3 [C4QYL9_KOMPG].
- 1-C-(indol-3-yl)glycerol 3-phosphate + L-serine + 5.7618e-06 prot_C4R1F2 => glyceraldehyde 3-phosphate + H2O + L-tryptophan in the cytoplasm. tryptophan synthase (indoleglycerol phosphate) (No1), encoded by TRP5 [C4R1F2_KOMPG].
- glyceraldehyde 3-phosphate + NAD + phosphate + 6.2846e-07 prot_C4R0P1 => 1,3-bisphospho-D-glycerate + H+ + NADH in the cytoplasm. glyceraldehyde-3-phosphate dehydrogenase (No1), no gene assigned.
- 1,3-bisphospho-D-glycerate + 8.6806e-08 prot_C4R5P4 => 2,3-bisphospho-D-glyceric acid + H+ in the cytoplasm. diphosphoglyceromutase (No1), encoded by GPM1 [C4R5P4_KOMPG].
- 2,3-bisphospho-D-glyceric acid + H+ + 8.6806e-08 prot_C4R5P4 => 1,3-bisphospho-D-glycerate in the cytoplasm. diphosphoglyceromutase (reversible) (No1), encoded by GPM1 [C4R5P4_KOMPG].
- 1,3-bisphospho-D-glycerate + ADP + 1.055e-07 prot_C4QY07 => 3-phosphonato-D-glycerate(3-) + ATP in the cytoplasm. phosphoglycerate kinase (No1), encoded by PGK1 [C4QY07_KOMPG].
- 3-phosphonato-D-glycerate(3-) + NAD + 7.215e-08 prot_C4R1C8 => 3-phospho-hydroxypyruvate + H+ + NADH in the cytoplasm. phosphoglycerate dehydrogenase (No1), encoded by SER33 [C4R1C8_KOMPG].
- 3-phospho-hydroxypyruvate + L-glutamate => 2-oxoglutarate + 3-phospho-serine in the cytoplasm. phosphoserine transaminase (EC 2.6.1.52), encoded by SER1 [C4R4X8_KOMPG].
- 2-oxoglutarate + H+ + L-glutamine + NADH => 2 L-glutamate + NAD in the cytoplasm. glutamate synthase (NADH2) (EC 1.4.1.14), encoded by GLT1 [C4R6A1_KOMPG].
- 2-oxoadipic acid + L-glutamate => 2-oxoglutarate + L-2-aminoadipate in the cytoplasm. 2-aminoadipate transaminase (EC 2.6.1.39, 2.6.1.57, 2.6.1.7), encoded by YER152C [C4QYW2_KOMPG] or ARO8 [C4QYZ3_KOMPG] or BNA3 [C4R366_KOMPG].
- 2-oxoglutarate + L-isoleucine => (S)-3-methyl-2-oxopentanoate + L-glutamate in the cytoplasm. isoleucine transaminase (EC 2.6.1.42), encoded by BAT2 [YJR148W].
- (S)-3-methyl-2-oxopentanoate + L-glutamate => 2-oxoglutarate + L-isoleucine in the cytoplasm. isoleucine transaminase (reversible) (EC 2.6.1.42), encoded by BAT2 [YJR148W].
- 2-oxoglutarate + erythro-4-hydroxy-L-glutamic acid => 4-hydroxy-2-oxoglutarate + L-glutamate in the cytoplasm. L-erythro-4-hydroxyglutamate:2-oxoglutarate aminotransferase (EC 2.6.1.1), encoded by AAT2 [C4R862_KOMPG].
- ATP + L-glutamate => ADP + L-gamma-glutamyl phosphate in the cytoplasm. glutamate 5-kinase (EC 2.7.2.11), encoded by PRO1 [C4R451_KOMPG].
- H+ + L-gamma-glutamyl phosphate + NADPH => L-glutamic 5-semialdehyde + NADP(+) + phosphate in the cytoplasm. glutamate-5-semialdehyde dehydrogenase (EC 1.2.1.41), encoded by PRO2 [C4R8J8_KOMPG].
- isocitrate + NADP(+) => 2-oxoglutarate + carbon dioxide + NADPH in the cytoplasm. isocitrate dehydrogenase (NADP) (EC 1.1.1.42), encoded by IDP2 [YLR174W].
- 2-oxoglutarate + L-leucine => 4-methyl-2-oxopentanoate + L-glutamate in the cytoplasm. leucine transaminase (EC 2.6.1.42), encoded by BAT2 [YJR148W].
- 4-methyl-2-oxopentanoate + L-glutamate => 2-oxoglutarate + L-leucine in the cytoplasm. leucine transaminase (reversible) (EC 2.6.1.42), encoded by BAT2 [YJR148W].
- 2-oxoglutarate + L-phenylalanine => keto-phenylpyruvate + L-glutamate in the cytoplasm. phenylalanine transaminase (EC 2.6.1.39, 2.6.1.57), encoded by ARO8 [C4QYZ3_KOMPG].
- keto-phenylpyruvate + L-glutamate => 2-oxoglutarate + L-phenylalanine in the cytoplasm. phenylalanine transaminase (reversible) (EC 2.6.1.39, 2.6.1.57), encoded by ARO8 [C4QYZ3_KOMPG].
- 2-oxoglutarate + L-tryptophan => indole-3-pyruvate + L-glutamate in the cytoplasm. tryptophan transaminase (EC 2.6.1.39, 2.6.1.57), encoded by ARO8 [C4QYZ3_KOMPG].
- 3-(imidazol-4-yl)-2-oxopropyl dihydrogen phosphate + L-glutamate => 2-oxoglutarate + L-histidinol phosphate in the cytoplasm. histidinol-phosphate transaminase (EC 2.6.1.9), encoded by HIS5 [C4R1F7_KOMPG].
- 2-oxoglutarate + L-valine => 3-methyl-2-oxobutanoate + L-glutamate in the cytoplasm. valine transaminase (EC 2.6.1.42), encoded by BAT2 [YJR148W].
- 3-methyl-2-oxobutanoate + acetyl-CoA + H2O => 2-isopropylmalate + coenzyme A + H+ in the cytoplasm. 2-isopropylmalate synthase (EC 2.3.3.13), encoded by LEU4 [C4R0L3_KOMPG] or LEU9 [YOR108W].
- 2-isopropylmalate + 3.4875e-09 prot_C4R0G5 => 2-isopropylmaleic acid + H2O in the cytoplasm. 2-isopropylmalate hydratase (reversible) (No1), encoded by LEU1 [C4R0G5_KOMPG].
- 2-isopropylmaleic acid + H2O + 3.4875e-09 prot_C4R0G5 => 2-isopropylmalate in the cytoplasm. 2-isopropylmalate hydratase (No1), encoded by LEU1 [C4R0G5_KOMPG].
- 2-isopropylmaleic acid + H2O + 3.4875e-09 prot_C4R0G5 => (2R,3S)-3-isopropylmalate in the cytoplasm. 3-isopropylmalate dehydratase (reversible) (No1), encoded by LEU1 [C4R0G5_KOMPG].
- (2R,3S)-3-isopropylmalate + 3.4875e-09 prot_C4R0G5 => 2-isopropylmaleic acid + H2O in the cytoplasm. 3-isopropylmalate dehydratase (No1), encoded by LEU1 [C4R0G5_KOMPG].
- (2R,3S)-3-isopropylmalate + NAD + 6.9444e-06 prot_C4R3D0 => (2S)-2-isopropyl-3-oxosuccinate + H+ + NADH in the cytoplasm. 3-isopropylmalate dehydrogenase (No1), encoded by LEU2 [C4R3D0_KOMPG].
- (2S)-2-isopropyl-3-oxosuccinate + H+ => 4-methyl-2-oxopentanoate + carbon dioxide in the cytoplasm. 2-oxo-4-methyl-3-carboxypentanoate decarboxylation (EC 2.6.1.42), encoded by BAT2 [YJR148W].
- 3-methyl-2-oxobutanoate + L-glutamate => 2-oxoglutarate + L-valine in the cytoplasm. valine transaminase (reversible) (EC 2.6.1.42), encoded by BAT2 [YJR148W].
- 2-oxoglutarate + L-2-aminoadipate => 2-oxoadipic acid + L-glutamate in the cytoplasm. 2-aminoadipate transaminase (reversible) (EC 2.6.1.39, 2.6.1.57, 2.6.1.7), encoded by YER152C [C4QYW2_KOMPG] or ARO8 [C4QYZ3_KOMPG] or BNA3 [C4R366_KOMPG].
- H+ + L-allysine + L-glutamate + NADPH => H2O + L-saccharopine + NADP(+) in the cytoplasm. saccharopine dehydrogenase (NADP, L-glutamate forming) (EC 1.5.1.10), encoded by LYS9 [C4R4U1_KOMPG].
- H2O + L-saccharopine + NAD + 1.4775e-05 prot_C4QX51 => 2-oxoglutarate + H+ + L-lysine + NADH in the cytoplasm. saccharopine dehydrogenase (NAD, L-lysine forming) (No1), encoded by LYS1 [C4QX51_KOMPG].
- 2-oxoglutarate + carbon dioxide + NADPH => isocitrate + NADP(+) in the cytoplasm. isocitrate dehydrogenase (NADP) (reversible) (EC 1.1.1.42), encoded by IDP2 [YLR174W].
- isocitrate => cis-aconitate + H2O in the cytoplasm. cis-aconitate(3-) to isocitrate (reversible) (EC 4.2.1.3), encoded by ACO1 [YLR304C].
- cis-aconitate + H2O => isocitrate in the cytoplasm. cis-aconitate(3-) to isocitrate (EC 4.2.1.3), encoded by ACO1 [YLR304C].
- cis-aconitate + H2O => citrate in the cytoplasm. citrate to cis-aconitate(3-), cytoplasmic (reversible) (EC 4.2.1.3), encoded by ACO1 [YLR304C].
- citrate => cis-aconitate + H2O in the cytoplasm. citrate to cis-aconitate(3-), cytoplasmic (EC 4.2.1.3), encoded by ACO1 [YLR304C].
- 2-oxoglutarate + L-tyrosine => 3-(4-hydroxyphenyl)pyruvate + L-glutamate in the cytoplasm. tyrosine transaminase (reversible) (EC 2.6.1.39, 2.6.1.57), encoded by ARO8 [C4QYZ3_KOMPG].
- 3-(4-hydroxyphenyl)pyruvate + L-glutamate => 2-oxoglutarate + L-tyrosine in the cytoplasm. tyrosine transaminase (EC 2.6.1.39, 2.6.1.57), encoded by ARO8 [C4QYZ3_KOMPG].
- 2-oxoglutarate + L-aspartate => pmet_r_0216 in the cytoplasm. aspartate transaminase (arm), encoded by AAT2 [C4R862_KOMPG] or AAT1 [C4QWE4_KOMPG].
- pmet_r_0216 + 5.2411e-07 prot_C4R862 => L-glutamate + oxaloacetate in the cytoplasm. aspartate transaminase (No1), encoded by AAT2 [C4R862_KOMPG].
- ammonium + ATP + L-glutamate + 5.2709e-06 prot_C4R8X6 => ADP + H+ + L-glutamine + phosphate in the cytoplasm. glutamine synthetase (No1), encoded by GLN1 [C4R8X6_KOMPG].
- chorismate + L-glutamine => anthranilate + H+ + L-glutamate + pyruvate in the cytoplasm. anthranilate synthase (EC 4.1.3.27), encoded by TRP2 [C4QZU0_KOMPG] and TRP3 [C4R637_KOMPG].
- anthranilate + PRPP => diphosphate + N-(5-phospho-beta-D-ribosyl)anthranilate in the cytoplasm. anthranilate phosphoribosyltransferase (EC 2.4.2.18), encoded by TRP4 [C4R7F6_KOMPG].
- N-(5-phospho-beta-D-ribosyl)anthranilate => 1-(2-carboxyphenylamino)-1-deoxy-D-ribulose 5-phosphate in the cytoplasm. phosphoribosylanthranilate isomerase (EC 5.3.1.24), encoded by TRP1 [C4QV11_KOMPG].
- 1-(2-carboxyphenylamino)-1-deoxy-D-ribulose 5-phosphate + H+ => 1-C-(indol-3-yl)glycerol 3-phosphate + carbon dioxide + H2O in the cytoplasm. indole-3-glycerol-phosphate synthase (EC 4.1.1.48, 4.1.3.27), encoded by TRP3 [C4R637_KOMPG].
- L-glutamate + oxaloacetate => pmet_r_0216_REV in the cytoplasm. aspartate transaminase (reversible) (arm), encoded by AAT2 [C4R862_KOMPG] or AAT1 [C4QWE4_KOMPG].
- 4.1459e-07 prot_C4R862 + pmet_r_0216_REV => 2-oxoglutarate + L-aspartate in the cytoplasm. aspartate transaminase (reversible) (No1), encoded by AAT2 [C4R862_KOMPG].
- ATP + L-aspartate + L-citrulline => (N(omega)-L-arginino)succinic acid + AMP + diphosphate + H+ in the cytoplasm. argininosuccinate synthase (EC 6.3.4.5), encoded by ARG1 [C4R3W1_KOMPG].
- (N(omega)-L-arginino)succinic acid => fumarate + L-arginine in the cytoplasm. argininosuccinate lyase (EC 4.3.2.1), encoded by ARG4 [YHR018C].
- fumarate + L-arginine => (N(omega)-L-arginino)succinic acid in the cytoplasm. argininosuccinate lyase (reversible) (EC 4.3.2.1), encoded by ARG4 [YHR018C].
- (N(omega)-L-arginino)succinic acid + AMP + diphosphate + H+ => ATP + L-aspartate + L-citrulline in the cytoplasm. argininosuccinate synthase (reversible) (EC 6.3.4.5), encoded by ARG1 [C4R3W1_KOMPG].
- ATP + L-aspartate + 1.1338e-06 prot_C4R700 => 4-phospho-L-aspartate + ADP in the cytoplasm. aspartate kinase (No1), encoded by HOM3 [C4R700_KOMPG].
- 4-phospho-L-aspartate + H+ + NADPH => L-aspartate 4-semialdehyde + NADP(+) + phosphate in the cytoplasm. aspartate-semialdehyde dehydrogenase (EC 1.2.1.11), encoded by HOM2 [C4R4N4_KOMPG].
- H+ + L-aspartate 4-semialdehyde + NADH + 1.2302e-05 prot_C4QXA7 => L-homoserine + NAD in the cytoplasm. homoserine dehydrogenase (NADH) (No1), encoded by HOM6 [C4QXA7_KOMPG].
- ATP + L-homoserine => ADP + H+ + O-phospho-L-homoserine in the cytoplasm. homoserine kinase (EC 2.7.1.39), encoded by THR1 [C4R5X1_KOMPG].
- H2O + O-phospho-L-homoserine => L-threonine + phosphate in the cytoplasm. threonine synthase (EC 4.2.3.1), encoded by THR4 [C4R059_KOMPG].
- L-threonine => acetaldehyde + L-glycine in the cytoplasm. threonine aldolase (EC 4.1.2.48), encoded by GLY1 [C4R6W2_KOMPG].
- H+ + L-aspartate 4-semialdehyde + NADPH + 1.2302e-05 prot_C4QXA7 => L-homoserine + NADP(+) in the cytoplasm. homoserine dehydrogenase (NADP) (No1), encoded by HOM6 [C4QXA7_KOMPG].
- H2O + L-arginine + 2.4539e-07 prot_C4R8L9 => ornithine + urea in the cytoplasm. arginase (No1), encoded by CAR1 [C4R8L9_KOMPG].
- carbamoyl phosphate + ornithine => H+ + L-citrulline + phosphate in the cytoplasm. ornithine carbamoyltransferase (EC 2.1.3.3), encoded by ARG3 [C4R533_KOMPG].
- 4.1459e-07 prot_C4QWE4 + pmet_r_0216_REV => 2-oxoglutarate + L-aspartate in the cytoplasm. aspartate transaminase (reversible) (No2), encoded by AAT1 [C4QWE4_KOMPG].
- ATP + bicarbonate + pyruvate + 4.6296e-06 prot_C4R339 => ADP + H+ + oxaloacetate + phosphate in the cytoplasm. pyruvate carboxylase (No1), encoded by PYC2 [C4R339_KOMPG].
- 5-[(5-phospho-1-deoxy-D-ribulos-1-ylamino)methylideneamino]-1-(5-phospho-D-ribosyl)imidazole-4-carboxamide + L-glutamine + 4.4452e-08 prot_C4R8P0 => AICAR + D-erythro-1-(imidazol-4-yl)glycerol 3-phosphate + H+ + L-glutamate in the cytoplasm. Imidazole-glycerol-3-phosphate synthase (No1), encoded by HIS7 [C4R8P0_KOMPG].
- D-erythro-1-(imidazol-4-yl)glycerol 3-phosphate + 2.7778e-07 prot_C4R5K6 => 3-(imidazol-4-yl)-2-oxopropyl dihydrogen phosphate + H2O in the cytoplasm. imidazoleglycerol-phosphate dehydratase (No1), encoded by HIS3 [C4R5K6_KOMPG].
- pmet_r_0216 + 5.2411e-07 prot_C4QWE4 => L-glutamate + oxaloacetate in the cytoplasm. aspartate transaminase (No2), encoded by AAT1 [C4QWE4_KOMPG].
- H2O + L-histidinol phosphate + 1.298e-07 prot_C4QX01 => L-histidinol + phosphate in the cytoplasm. histidinol-phosphatase (No1), encoded by HIS2 [C4QX01_KOMPG].
- H2O + L-histidinol + 2 NAD + 7.9365e-06 prot_C4QXL7 => 3 H+ + L-histidine + 2 NADH in the cytoplasm. histidinol dehydrogenase (No1), encoded by HIS4 [C4QXL7_KOMPG].
- ATP + H+ + L-2-aminoadipate + NADPH => AMP + diphosphate + L-allysine + NADP(+) in the cytoplasm. L-aminoadipate-semialdehyde dehydrogenase (NADPH) (EC 1.2.1.31, 1.2.1.95, 2.7.8.7), encoded by LYS2 [C4QXL0_KOMPG] and LYS5 [C4R8Y7_KOMPG].
- 3-phospho-serine + H2O => L-serine + phosphate in the cytoplasm. phosphoserine phosphatase (L-serine) (EC 3.1.3.3), encoded by SER2 [C4R7E7_KOMPG].
- 3-phosphonato-D-glycerate(3-) => pmet_r_0893 in the cytoplasm. phosphoglycerate mutase (arm), encoded by YOR283W [C4QX32_KOMPG] or GPM1 [C4R5P4_KOMPG].
- pmet_r_0893 + 8.6806e-08 prot_C4QX32 => 2-phospho-D-glyceric acid in the cytoplasm. phosphoglycerate mutase (No1), encoded by YOR283W [C4QX32_KOMPG].
- 2-phospho-D-glyceric acid => H2O + phosphoenolpyruvate in the cytoplasm. enolase (EC 4.2.1.11), encoded by ERR2 [C4R3H8_KOMPG] or ENO1 [YGR254W] or ENO2 [YHR174W] or ERR3 [YMR323W] or ERR1 [YOR393W].
- H2O + phosphoenolpyruvate => 2-phospho-D-glyceric acid in the cytoplasm. enolase (reversible) (EC 4.2.1.11), encoded by ERR2 [C4R3H8_KOMPG] or ENO1 [YGR254W] or ENO2 [YHR174W] or ERR3 [YMR323W] or ERR1 [YOR393W].
- 2-phospho-D-glyceric acid => pmet_r_0893_REV in the cytoplasm. phosphoglycerate mutase (reversible) (arm), encoded by YOR283W [C4QX32_KOMPG] or GPM1 [C4R5P4_KOMPG].
- 8.6806e-08 prot_C4QX32 + pmet_r_0893_REV => 3-phosphonato-D-glycerate(3-) in the cytoplasm. phosphoglycerate mutase (reversible) (No1), encoded by YOR283W [C4QX32_KOMPG].
- 3-phosphonato-D-glycerate(3-) + ATP + 3.0325e-07 prot_C4QY07 => 1,3-bisphospho-D-glycerate + ADP in the cytoplasm. phosphoglycerate kinase (reversible) (No1), encoded by PGK1 [C4QY07_KOMPG].
- 1,3-bisphospho-D-glycerate + H+ + NADH + 3.7742e-06 prot_C4R0P1 => glyceraldehyde 3-phosphate + NAD + phosphate in the cytoplasm. glyceraldehyde-3-phosphate dehydrogenase (reversible) (No1), no gene assigned.
- glyceraldehyde 3-phosphate + sedoheptulose 7-phosphate + 2.1368e-05 prot_C4R245 => D-erythrose 4-phosphate + D-fructose 6-phosphate in the cytoplasm. transaldolase (No1), encoded by TAL1 [C4R245_KOMPG].
- D-erythrose 4-phosphate + H2O + phosphoenolpyruvate => pmet_r_0042 in the cytoplasm. 3-deoxy-D-arabino-heptulosonate 7-phosphate synthetase (arm), encoded by ARO4 [C4QXT0_KOMPG] or ARO3 [C4R611_KOMPG].
- 2.2769e-06 prot_C4QXT0 + pmet_r_0042 => 7-phospho-2-dehydro-3-deoxy-D-arabino-heptonic acid + phosphate in the cytoplasm. 3-deoxy-D-arabino-heptulosonate 7-phosphate synthetase (No1), encoded by ARO4 [C4QXT0_KOMPG].
- 7-phospho-2-dehydro-3-deoxy-D-arabino-heptonic acid + 1.1111e-08 prot_C4R4R8 => 3-dehydroquinate + phosphate in the cytoplasm. 3-dehydroquinate synthase (No1), encoded by ARO1 [ARO1_KOMPG].
- 3-dehydroquinate + 8.9606e-07 prot_C4R4R8 => 3-dehydroshikimate + H2O in the cytoplasm. 3-dehydroquinate dehydratase (No1), encoded by ARO1 [ARO1_KOMPG].
- 3-dehydroshikimate + H+ + NADPH + 8.4431e-07 prot_C4R4R8 => NADP(+) + shikimate in the cytoplasm. shikimate dehydrogenase (No1), encoded by ARO1 [ARO1_KOMPG].
- ATP + shikimate + 6.4901e-07 prot_C4R4R8 => 3-phosphoshikimic acid + ADP + H+ in the cytoplasm. shikimate kinase (No1), encoded by ARO1 [ARO1_KOMPG].
- 3-phosphoshikimic acid + phosphoenolpyruvate + 2.7778e-06 prot_C4R4R8 => 5-O-(1-carboxyvinyl)-3-phosphoshikimic acid + phosphate in the cytoplasm. 3-phosphoshikimate 1-carboxyvinyltransferase (No1), encoded by ARO1 [ARO1_KOMPG].
- 5-O-(1-carboxyvinyl)-3-phosphoshikimic acid + 0.00031928 prot_C4R1A7 => chorismate + phosphate in the cytoplasm. chorismate synthase (No1), encoded by ARO2 [C4R1A7_KOMPG].
- chorismate + 7.5896e-10 prot_C4R6Q3 => prephenate in the cytoplasm. chorismate mutase (No1), encoded by ARO7 [C4R6Q3_KOMPG].
- H+ + prephenate => carbon dioxide + H2O + keto-phenylpyruvate in the cytoplasm. prephenate dehydratase (EC 4.2.1.51), encoded by PHA2 [C4R7W3_KOMPG].
- 2.2769e-06 prot_C4R611 + pmet_r_0042 => 7-phospho-2-dehydro-3-deoxy-D-arabino-heptonic acid + phosphate in the cytoplasm. 3-deoxy-D-arabino-heptulosonate 7-phosphate synthetase (No2), encoded by ARO3 [C4R611_KOMPG].
- D-erythrose 4-phosphate + D-xylulose 5-phosphate + 2.2806e-06 prot_C4QXK7 => D-fructose 6-phosphate + glyceraldehyde 3-phosphate in the cytoplasm. transketolase 2 (No1), encoded by TKL2 [C4QXK7_KOMPG].
- ATP + D-fructose 6-phosphate + 7.7809e-07 prot_Q92448 => ADP + D-fructose 1,6-bisphosphate + H+ in the cytoplasm. phosphofructokinase (No1), encoded by PFK1 [PFKA1_KOMPG].
- D-fructose 1,6-bisphosphate + 4.3066e-06 prot_C4QW09 => dihydroxyacetone phosphate + glyceraldehyde 3-phosphate in the cytoplasm. fructose-bisphosphate aldolase (No1), encoded by FBA1 [C4QW09_KOMPG].
- dihydroxyacetone phosphate + 3.4722e-07 prot_C4R626 => glyceraldehyde 3-phosphate in the cytoplasm. triose-phosphate isomerase (No1), encoded by TPI1 [C4R626_KOMPG].
- dihydroxyacetone phosphate + glyceraldehyde 3-phosphate + 0.13889 prot_C4QW09 => D-fructose 1,6-bisphosphate in the cytoplasm. fructose-bisphosphate aldolase (reversible) (No1), encoded by FBA1 [C4QW09_KOMPG].
- glyceraldehyde 3-phosphate + sedoheptulose 7-phosphate + 2.2806e-06 prot_C4QXK7 => D-xylulose 5-phosphate + ribose-5-phosphate in the cytoplasm. transketolase 1 (reversible) (No1), encoded by TKL2 [C4QXK7_KOMPG].
- D-xylulose 5-phosphate => D-ribulose 5-phosphate in the cytoplasm. ribulose 5-phosphate 3-epimerase (reversible) (EC 5.1.3.1), encoded by RPE1 [C4R4K3_KOMPG].
- D-ribulose 5-phosphate => ribose-5-phosphate in the cytoplasm. ribose-5-phosphate isomerase (EC 5.3.1.6), encoded by RKI1 [C4R764_KOMPG].
- ATP + ribose-5-phosphate => AMP + H+ + PRPP in the cytoplasm. phosphoribosylpyrophosphate synthetase (EC 2.7.6.1), encoded by (PRS1 [C4QVT6_KOMPG] and PRS2 [YER099C]) or (PRS1 [C4QVT6_KOMPG] and PRS3 [C4R3F6_KOMPG]) or (PRS1 [C4QVT6_KOMPG] and PRS4 [C4QX40_KOMPG]) or (PRS2 [YER099C] and PRS5 [C4R2M4_KOMPG]) or (PRS4 [C4QX40_KOMPG] and PRS5 [C4R2M4_KOMPG]).
- ATP + PRPP => 5-phosphoribosyl-ATP + diphosphate in the cytoplasm. ATP phosphoribosyltransferase (EC 2.4.2.17), encoded by HIS1 [C4QXU6_KOMPG].
- 5-phosphoribosyl-ATP + H2O + 7.9365e-06 prot_C4QXL7 => 1-(5-phosphoribosyl)-5'-AMP + diphosphate + H+ in the cytoplasm. phosphoribosyl-ATP pyrophosphatase (No1), encoded by HIS4 [C4QXL7_KOMPG].
- 1-(5-phosphoribosyl)-5'-AMP + H2O + 7.9365e-06 prot_C4QXL7 => 1-(5-phospho-D-ribosyl)-5-[(5-phospho-D-ribosylamino)methylideneamino]imidazole-4-carboxamide in the cytoplasm. phosphoribosyl-AMP cyclohydrolase (No1), encoded by HIS4 [C4QXL7_KOMPG].
- 1-(5-phospho-D-ribosyl)-5-[(5-phospho-D-ribosylamino)methylideneamino]imidazole-4-carboxamide + 8.6806e-06 prot_C4R7L1 => 5-[(5-phospho-1-deoxy-D-ribulos-1-ylamino)methylideneamino]-1-(5-phospho-D-ribosyl)imidazole-4-carboxamide in the cytoplasm. 1-(5-phosphoribosyl)-5-[(5-phosphoribosylamino)methylideneamino)imidazole-4-carboxamide isomerase (No1), encoded by HIS6 [C4R7L1_KOMPG].
- ribose-5-phosphate => D-ribulose 5-phosphate in the cytoplasm. ribose-5-phosphate isomerase (reversible) (EC 5.3.1.6), encoded by RKI1 [C4R764_KOMPG].
- D-ribulose 5-phosphate => D-xylulose 5-phosphate in the cytoplasm. ribulose 5-phosphate 3-epimerase (EC 5.1.3.1), encoded by RPE1 [C4R4K3_KOMPG].
- D-xylulose 5-phosphate + ribose-5-phosphate + 2.2806e-06 prot_C4QXK7 => glyceraldehyde 3-phosphate + sedoheptulose 7-phosphate in the cytoplasm. transketolase 1 (No1), encoded by TKL2 [C4QXK7_KOMPG].
- D-fructose 6-phosphate + glyceraldehyde 3-phosphate + 2.2806e-06 prot_C4QXK7 => D-erythrose 4-phosphate + D-xylulose 5-phosphate in the cytoplasm. transketolase 2 (reversible) (No1), encoded by TKL2 [C4QXK7_KOMPG].
- D-erythrose 4-phosphate + dihydroxyacetone phosphate + 0.13889 prot_C4QW09 => sedoheptulose 1,7-bisphosphate in the cytoplasm. sedoheptulose 1,7-bisphosphate D-glyceraldehyde-3-phosphate-lyase (reversible) (No1), encoded by FBA1 [C4QW09_KOMPG].
- sedoheptulose 1,7-bisphosphate => phosphate + sedoheptulose 7-phosphate in the cytoplasm. sedoheptulose bisphosphatase (EC 3.1.3.37), encoded by SHB17 [C4R2M0_KOMPG].
- ATP + sedoheptulose 7-phosphate + 7.7809e-07 prot_Q92448 => ADP + H+ + sedoheptulose 1,7-bisphosphate in the cytoplasm. phosphofructokinase (s7p) (No1), encoded by PFK1 [PFKA1_KOMPG].
- sedoheptulose 1,7-bisphosphate + 0.092593 prot_C4QW09 => D-erythrose 4-phosphate + dihydroxyacetone phosphate in the cytoplasm. sedoheptulose 1,7-bisphosphate D-glyceraldehyde-3-phosphate-lyase (No1), encoded by FBA1 [C4QW09_KOMPG].
- D-erythrose 4-phosphate + D-fructose 6-phosphate + 1.213e-05 prot_C4R245 => glyceraldehyde 3-phosphate + sedoheptulose 7-phosphate in the cytoplasm. transaldolase (reversible) (No1), encoded by TAL1 [C4R245_KOMPG].
- glyceraldehyde 3-phosphate + 1.7944e-10 prot_C4R626 => dihydroxyacetone phosphate in the cytoplasm. triose-phosphate isomerase (reversible) (No1), encoded by TPI1 [C4R626_KOMPG].
- D-glyceraldehyde + dihydroxyacetone phosphate + 0.13889 prot_C4QW09 => D-fructose 1-phosphate in the cytoplasm. D-fructose 1-phosphate D-glyceraldehyde-3-phosphate-lyase (reversible) (No1), encoded by FBA1 [C4QW09_KOMPG].
- D-fructose 1-phosphate + 4.5687e-05 prot_C4QW09 => D-glyceraldehyde + dihydroxyacetone phosphate in the cytoplasm. D-fructose 1-phosphate D-glyceraldehyde-3-phosphate-lyase (No1), encoded by FBA1 [C4QW09_KOMPG].
- 8.6806e-08 prot_C4R5P4 + pmet_r_0893_REV => 3-phosphonato-D-glycerate(3-) in the cytoplasm. phosphoglycerate mutase (reversible) (No2), encoded by GPM1 [C4R5P4_KOMPG].
- ADP + H+ + phosphoenolpyruvate + 8.6697e-08 prot_C4R1P9 => ATP + pyruvate in the cytoplasm. pyruvate kinase (No1), encoded by PYK2 [C4R1P9_KOMPG].
- 8.6806e-08 prot_C4R5P4 + pmet_r_0893 => 2-phospho-D-glyceric acid in the cytoplasm. phosphoglycerate mutase (No2), encoded by GPM1 [C4R5P4_KOMPG].
- 2-oxoglutarate + acetyl-CoA + H2O => coenzyme A + H+ + homocitrate in the nucleus. homocitrate synthase (EC 2.3.3.14), encoded by LYS21 [C4QYF0_KOMPG] or LYS20 [YDL182W].
- isocitrate + NADP(+) => 2-oxoglutarate + carbon dioxide + NADPH in the peroxisome. isocitrate dehydrogenase (NADP+), peroxisomal (EC 1.1.1.42), encoded by IDP3 [YNL009W].
- 2-oxoglutarate + L-aspartate => L-glutamate + oxaloacetate in the peroxisome. aspartate transaminase (EC 2.6.1.1), encoded by AAT2 [C4R862_KOMPG].
- 3-(4-hydroxyphenyl)pyruvate + L-glutamate => 2-oxoglutarate + L-tyrosine in the peroxisome. tyrosine transaminase (EC 2.6.1.1), encoded by AAT2 [C4R862_KOMPG].
- 2-oxoglutarate + erythro-4-hydroxy-L-glutamic acid => 4-hydroxy-2-oxoglutarate + L-glutamate in the peroxisome. L-erythro-4-hydroxyglutamate:2-oxoglutarate aminotransferase (EC 2.6.1.1), encoded by AAT2 [C4R862_KOMPG].
- L-glutamate + oxaloacetate => 2-oxoglutarate + L-aspartate in the peroxisome. aspartate transaminase (reversible) (EC 2.6.1.1), encoded by AAT2 [C4R862_KOMPG].
- acetyl-CoA + H2O + oxaloacetate => citrate + coenzyme A + H+ in the peroxisome. citrate synthase, peroxisomal (EC 2.3.3.16), encoded by CIT2 [YCR005C].
- L-allothreonine => acetaldehyde + L-glycine in the cytoplasm. L-allo-threonine aldolase (EC 4.1.2.48), encoded by GLY1 [C4R6W2_KOMPG].
- methanethiol + O-acetyl-L-homoserine => acetate + H+ + L-methionine in the cytoplasm. O-acetylhomoserine (thiol)-lyase (EC 2.5.1.47, 2.5.1.49), encoded by MET17 [C4R7J7_KOMPG].
- hydrogen sulfide + O-acetyl-L-homoserine => acetate + H+ + L-homocysteine in the cytoplasm. O-acetylhomoserine (thiol)-lyase (EC 2.5.1.47, 2.5.1.49), encoded by MET17 [C4R7J7_KOMPG].
- D-erythrose 4-phosphate + H2O + phosphoenolpyruvate => pmet_r_0020 in the mitochondrion. 2-deoxy-D-arabino-heptulosonate 7-phosphate synthetase (arm), encoded by ARO3 [C4R611_KOMPG] or ARO4 [C4QXT0_KOMPG].
- pmet_r_0020 [mitochondrion] + 2.2769e-06 prot_C4R611 [cytoplasm] => 7-phospho-2-dehydro-3-deoxy-D-arabino-heptonic acid [mitochondrion] + phosphate [mitochondrion]. 2-deoxy-D-arabino-heptulosonate 7-phosphate synthetase (No1), encoded by ARO3 [C4R611_KOMPG].
- pmet_r_0020 [mitochondrion] + 2.2769e-06 prot_C4QXT0 [cytoplasm] => 7-phospho-2-dehydro-3-deoxy-D-arabino-heptonic acid [mitochondrion] + phosphate [mitochondrion]. 2-deoxy-D-arabino-heptulosonate 7-phosphate synthetase (No2), encoded by ARO4 [C4QXT0_KOMPG].
- 1-pyrroline-3-hydroxy-5-carboxylic acid + 2 H+ + NADPH + 6.9444e-08 prot_C4R7S3 => L-proline + NADP(+) in the cytoplasm. L-hydroxyproline reductase (NADP) (No1), encoded by PRO3 [C4R7S3_KOMPG].
- L-threonine [mitochondrion] + 9.6787e-07 prot_C4QXV5 [cytoplasm] => 2-oxobutanoate [mitochondrion] + ammonium [mitochondrion]. L-threonine deaminase (No1), encoded by ILV1 [C4QXV5_KOMPG].
- 1-pyrroline-5-carboxylate + 2 H+ + NADPH + 6.9444e-08 prot_C4R7S3 => L-proline + NADP(+) in the cytoplasm. pyrroline-5-carboxylate reductase (No1), encoded by PRO3 [C4R7S3_KOMPG].
- raffinose [extracellular] + 8.6806e-06 prot_C4R7L1 [cytoplasm] => D-fructose [extracellular] + melibiose [extracellular]. raffinose invertase (No1), encoded by HIS6 [C4R7L1_KOMPG].
- L-serine [mitochondrion] + THF [mitochondrion] + 4.3403e-07 prot_C4R7T9 [cytoplasm] => 5,10-methylenetetrahydrofolate [mitochondrion] + H2O [mitochondrion] + L-glycine [mitochondrion]. glycine hydroxymethyltransferase (No1), encoded by SHM1 [C4R7T9_KOMPG].
- 5,10-methylenetetrahydrofolate [mitochondrion] + H2O [mitochondrion] + L-glycine [mitochondrion] + 4.3403e-07 prot_C4R7T9 [cytoplasm] => L-serine [mitochondrion] + THF [mitochondrion]. glycine hydroxymethyltransferase (reversible) (No1), encoded by SHM1 [C4R7T9_KOMPG].

Genes: YER152C, ARO8, BNA3, LEU4, LEU9, BAT2, BAT1, THR4, MET6, ARG5,6, ARG8, TRP4, TRP2, TRP3, ARG4, ARG1, AAT2, HOM2, HIS1, ACO1, CIT1, CIT2, STR3, CYS3, STR2, MET17, ILV3, ERR2, ENO1, ENO2, ERR3, ERR1, PRO1, GLT1, PRO2, SHM2, HIS5, LYS21, LYS20, LYS12, THR1, IDH1, IDH2, IDP2, IDP3, ALT1, GLY1, LYS2, LYS5, YLL058W, YML082W, ARG3, ARG7, TRP1, PRS1, PRS2, PRS3, PRS4, PRS5, SER2, SER1, PHA2, RKI1, RPE1, LYS9, SHB17, HIS6, ILV6, ILV2, ARO3, ARO4, LEU1, LYS4, ARO1, LEU2, ILV5, CAR1, HOM3, AAT1, ARO7, ARO2, CYS4, FBA1, GPM1, GLN1, SHM1, HIS4, HIS2, ACO2, HOM6, HIS7, HIS3, PRO3, ILV1, SAM2, ARG2, PFK1, SER33, PGK1, YOR283W, PYC2, PYK2, LYS1, TAL1, TKL2, TPI1, TRP5, IDP1